Organism: Mycolicibacterium cosmeticum. Proteins placed by automatic annotation (unreviewed entries).

Sub-pathway: ppGpp from GTP
Step 1 of 2: GTP diphosphokinase (EC 2.7.6.5). Genes: relA (BN977_06046, W9BMD4)
  GTP + ATP = guanosine 3'-diphosphate 5'-triphosphate + AMP [RHEA:22088]

Pathway: ppGpp biosynthesis (purine metabolism) in Mycolicibacterium cosmeticum.
